Lipid A biosynthesis in Gottfriedia acidiceleris LH14

Genome GCF_023115465.1 (Bacilli); 2 of 9 orthologous groups present.

- LpxD, UDP-3-O-[3-hydroxymyristoyl] glucosamine N-acyltransferase (COG1044; EC 2.3.1.191): MY490_RS02405 (WP_248267831.1, 178 aa)
  a UDP-3-O-[(3R)-3-hydroxyacyl]-alpha-D-glucosamine + a (3R)-hydroxyacyl-[ACP] = a UDP-2-N,3-O-bis[(3R)-3-hydroxyacyl]-alpha-D-glucosamine + holo-[ACP] + H(+)
- KdsB, CMP-2-keto-3-deoxyoctulosonic acid synthetase (COG1212; EC 2.7.7.38): MY490_RS20830 (WP_248267356.1, 248 aa)
  3-deoxy-alpha-D-manno-oct-2-ulosonate + CTP = CMP-3-deoxy-beta-D-manno-octulosonate + diphosphate
Not found in this genome: LpxA (COG1043), LpxC (COG0774), LpxB (COG0763), LpxK (COG1663), KdsA (COG2877), KdtA (COG1519), LpxP (COG1560)
